γ-glutamyl cycle (plant pathway)

Organism: Zea mays Ms71
Source: MaizeGDB_E2P2_Ms71 E2P2 pathway table (computationally predicted pathway/genome database)

Steps:
1. glutathione => 5-oxo-L-proline + L-cysteinylglycine (RXNQT-4304)
   no enzyme is linked to this step in the database
   follows step 5
2. L-cysteinylglycine + H2O => L-cysteine + glycine (EC 3.4.13.18; RXN-6622)
   no enzyme is linked to this step in the database
3. 5-oxo-L-proline + 2 H2O + ATP => H+ + L-glutamate + phosphate + ADP (EC 3.5.2.9; 5-OXOPROLINASE-ATP-HYDROLYSING-RXN)
   enzyme: 5-oxoprolinase (ATP-hydrolyzing), encoded by Zm00035ab021710
   follows step 1, 7
4. L-glutamate + L-cysteine + ATP => γ-L-glutamyl-L-cysteine + ADP + phosphate + H+ (EC 6.3.2.2; GLUTCYSLIG-RXN)
   enzyme: glutamate--cysteine ligase, encoded by Zm00035ab211850, Zm00035ab243780, Zm00035ab274230, Zm00035ab368590
   follows step 2
5. glycine + γ-L-glutamyl-L-cysteine + ATP => glutathione + ADP + phosphate + H+ (EC 6.3.2.3; GLUTATHIONE-SYN-RXN)
   enzyme: glutathione synthase, encoded by Zm00035ab118630, Zm00035ab118650, Zm00035ab118690, Zm00035ab118760, Zm00035ab118790, Zm00035ab118810, Zm00035ab118860, Zm00035ab118890, Zm00035ab142290, Zm00035ab268390, Zm00035ab455380
6. glutathione => γ-L-glutamyl-L-cysteine (RXNQT-4306)
   no enzyme is linked to this step in the database
7. γ-L-glutamyl-L-cysteine => 5-oxo-L-proline (RXNQT-4305)
   no enzyme is linked to this step in the database

Genes (16): Zm00035ab021710, Zm00035ab211850, Zm00035ab243780, Zm00035ab274230, Zm00035ab368590, Zm00035ab118630, Zm00035ab118650, Zm00035ab118690, Zm00035ab118760, Zm00035ab118790, Zm00035ab118810, Zm00035ab118860, Zm00035ab118890, Zm00035ab142290, Zm00035ab268390, Zm00035ab455380

Identifier: PWYQT-4470
Synonyms: glutathione metabolism; GSH metabolism
Pathway class: γ-Glutamyl Cycles
Linked pathways: glutathione -> glutathione biosynthesis
Evidence in the reference record: experimental
References: PMID 16660609, 7937837, 1112810, 18768907

Summary (from the reference record of this pathway):
General background: Glutathione plays many important roles in plants. It helps maintain redox homeostasis, protects against photosynthetically-generated hydrogen peroxide, aids in the sequestration of xenobiotics and heavy metals, participates in cell cycle regulation, and contributes to the amino acid pools [PMID 18768907]. There is evidence that plants and animals share many similar enzymes involved in glutathione metabolism, however, they appear to employ these enzymes differently [PMID 18768907].

About the pathway: This pathway was identified in plants many years after the discovery of the γ-glutamyl cycle pathway. There are a few important differences that distinguish this pathway. First of all, it appears to occur within the cell and may not require the import of compounds from the extracellular space. Second, the γ-glutamyl cyclotransferase(s) in the plant pathway seem to act directly on glutathione, γ-glutamylcysteine, or other γ-glutamyl conjugates, so it does not require the activity of γ-glutamyl transpeptidases [PMID 18768907]. Glutathione is likely to be the primary target of GGC activity in Arabidopsis because γ-glutamylcysteine is present at much lower levels in cells and its concentration does not seem to strongly affect 5OP synthesis [PMID 18768907].

Many of the later steps of the pathway are conserved between the γ-glutamyl cycle variant and this pathway.

First, 5-oxoprolinase (5OPase) produces 5-oxoproline [PMID 18768907]. Similar experiments from other plants also confirm the presence of these enzymatic activities [PMID 7445678] [PMID 16660609] [PMID 11302195]. The final steps to close the cycle are carried out by glutamate-cysteine ligase and glutathione-synthase. The formation of the amide linkage between cysteine and glutamate is catalyzed by the glutamate-cysteine ligase; the reaction has been regarded as rate-limiting step in the formation of glutathione and was characterized in Arabidopsis thaliana [PMID 1112810] [PMID 7937837]. Glutathione synthetase is a physiological dimer and catalyzes the ATP-dependent conversion of L-γ-glutamylcysteine to glutathione. The enzyme has been found and characterized in Arabidopsis confirming its molecular function by recombinant expressed protein and functional complementation of glutathione synthase deficient heterologous organisms [PMID 8612643] [PMID 8914526] [PMID 15302873].

Interestingly, this pathway, and more specifically, 5OP, may be a significant contributor to glutamate pools in the leaves, flowers, and siliques (but not roots) of Arabidopsis plants [PMID 18768907].
